A KEGG organism pathway
Organism: Endozoicomonas euniceicola (Prokaryotes > Bacteria > other Gammaproteobacteria > Endozoicomonas)
Projected from a reference pathway through KEGG orthologs, so not all of it need apply to this organism.

Interactions and regulation (reference wiring, genes placed by orthology):
- Orthophosphate is linked to phoR (relation type not given).
- phoR activates phoB by phosphorylation.
- D-Glucose 6-phosphate is linked to uhpC (relation type not given).
- NX720_16155 [rstB] activates NX720_16160 [rstA] by phosphorylation.
- NX720_04475 [cpxA] activates NX720_04480 [cpxR] by phosphorylation.
- NX720_04480 [cpxR] induces expression of NX720_00975 [degP].
- csrA induces expression of NX720_00925 [barA].
- NX720_00925 [barA] activates uvrY by phosphorylation.
- Nitrogen is linked to glnL (relation type not given).
- glnL activates glnG by phosphorylation.
- glnG induces expression of glnA/NX720_17160 [glnA].
- NX720_16085 [dpiA] induces expression of citC, citD, citE/NX720_07555 [citE], citF, citX and citG.
- NX720_08815 [algZ] activates NX720_08820 [algR] by phosphorylation.
- Oxygen is linked to NX720_06340 [fixL] (relation type not given).

Genes:
- phoR (NX720_11945): phosphate regulon sensor histidine kinase PhoR [K07636; EC 2.7.13.3]
- phoB (NX720_11950): phosphate regulon transcriptional regulator PhoB [K07657]
- NX720_04805: phosphate ABC transporter substrate-binding protein [K02040]
- NX720_09550: phosphate ABC transporter substrate-binding protein PstS family protein [K02040]
- NX720_04475: ATP-binding protein [K07640; EC 2.7.13.3]
- NX720_04480: response regulator [K07662]
- NX720_16155: ATP-binding protein [K07639; EC 2.7.13.3]
- NX720_16160: winged helix-turn-helix domain-containing protein [K07661]
- NX720_00975: DegQ family serine endoprotease [K04771; EC 3.4.21.107]
- NX720_19585: RNA polymerase sigma factor FliA [K02405]
- NX720_10595: COX15/CtaA family protein [K02259; EC 1.17.99.9]
- dnaA (NX720_10865): chromosomal replication initiator protein DnaA [K02313]
- ddpX (NX720_21415): D-alanyl-D-alanine dipeptidase [K08641; EC 3.4.13.22]
- NX720_16085: response regulator [K07702]
- citC (NX720_16040): [citrate (pro-3S)-lyase] ligase [K01910; EC 6.2.1.22]
- citD (NX720_16045): citrate lyase acyl carrier protein [K01646]
- citE (NX720_16050): citrate (pro-3S)-lyase subunit beta [K01644; EC 4.1.3.34]
- NX720_07555: CoA ester lyase [K01644; EC 4.1.3.34]
- citF (NX720_16055): citrate lyase subunit alpha [K01643; EC 2.8.3.10]
- citX (NX720_16060): citrate lyase holo-[acyl-carrier protein] synthase [K05964; EC 2.7.7.61]
- citG (NX720_16065): triphosphoribosyl-dephospho-CoA synthase CitG [K05966; EC 2.4.2.52]
- NX720_22285: anaerobic C4-dicarboxylate transporter [K07792]
- NX720_03180: anaerobic C4-dicarboxylate transporter [K07792]
- NX720_09455: NAD-dependent malic enzyme [K00027; EC 1.1.1.38]
- NX720_08815: histidine kinase [K08082; EC 2.7.13.3]
- NX720_08820: LytTR family DNA-binding domain-containing protein [K08083]
- frdA (NX720_17805): fumarate reductase (quinol) flavoprotein subunit [K00244; EC 1.3.5.1]
- NX720_17810: succinate dehydrogenase/fumarate reductase iron-sulfur subunit [K00245; EC 1.3.5.1]
- NX720_17815: hypothetical protein [K00246]
- NX720_17820: fumarate reductase subunit D [K00247]
- uhpC (NX720_01365): MFS transporter family glucose-6-phosphate receptor UhpC [K07783]
- NX720_00925: response regulator [K07678; EC 2.7.13.3]
- uvrY (NX720_24455): UvrY/SirA/GacA family response regulator transcription factor [K07689]
- csrA (NX720_22630): carbon storage regulator CsrA [K03563]
- glnD (NX720_25755): [protein-PII] uridylyltransferase [K00990; EC 2.7.7.59]
- glnL (NX720_13480): nitrogen regulation protein NR(II) [K07708; EC 2.7.13.3]
- glnG (NX720_13475): nitrogen regulation protein NR(I) [K07712]
- glnA (NX720_13495): glutamate--ammonia ligase [K01915; EC 6.3.1.2]
- NX720_17160: glutamine synthetase [K01915; EC 6.3.1.2]
- NX720_25470: thiolase family protein [K00626; EC 2.3.1.9]
- NX720_16645: RNA polymerase factor sigma-54 [K03092]
- NX720_06490: protein-glutamate O-methyltransferase CheR [K00575; EC 2.1.1.80]
- NX720_06485: chemotaxis protein CheB [K03412; EC 3.1.1.61, 3.5.1.44]
- pilH (NX720_09195): twitching motility response regulator PilH [K02658]
- NX720_06340: response regulator [K14986; EC 2.7.13.3]
- NX720_19575: sigma-54 dependent transcriptional regulator [K10941]
- NX720_07920: glutaminase [K01425; EC 3.5.1.2]
- petA (NX720_19060): ubiquinol-cytochrome c reductase iron-sulfur subunit [K00411; EC 7.1.1.8]
- NX720_19065: cytochrome b N-terminal domain-containing protein [K00412]
- NX720_19070: cytochrome c1 [K00413]
- ccoN (NX720_03780): cytochrome-c oxidase, cbb3-type subunit I [K00404; EC 7.1.1.9]
- ccoO (NX720_03785): cytochrome-c oxidase, cbb3-type subunit II [K00405]
- NX720_03790: cbb3-type cytochrome c oxidase subunit 3 [K00407]
- ccoP (NX720_03795): cytochrome-c oxidase, cbb3-type subunit III [K00406]
- NX720_25800: cytochrome ubiquinol oxidase subunit I [K00425; EC 7.1.1.7]
- cydB (NX720_25805): cytochrome d ubiquinol oxidase subunit II [K00426; EC 7.1.1.7]
- cydX (NX720_25810): cytochrome bd-I oxidase subunit CydX [K00424; EC 7.1.1.7]
- NX720_04950: TolC family outer membrane protein [K12340]

This pathway is Two-component system - Endozoicomonas euniceicola.
KEGG pathway eei02020
Class: Environmental Information Processing > Signal transduction
